Pathway: Phenylalanine, tyrosine and tryptophan biosynthesis - Brevundimonas diminuta
KEGG pathway bdm00400
Organism: Brevundimonas diminuta (Prokaryotes > Bacteria > Alphaproteobacteria > Brevundimonas)
Derived from the reference map by orthology, which does not show that the pathway is active here.
Class: Metabolism > Amino acid metabolism

Tryptophan biosynthesis, chorismate => tryptophan (module M00023, complete in this genome):
(1) Chorismate => Anthranilate. Chorismate + Ammonia <=> Anthranilate + Pyruvate + H2O (R00985, EC 4.1.3.27). Catalysed by anthranilate synthase component I: trpE (EQG53_10470); anthranilate synthase component II: EQG53_10460. Alternatively: Chorismate + L-Glutamine <=> Anthranilate + Pyruvate + L-Glutamate (R00986, EC 4.1.3.27). Catalysed by anthranilate synthase component I: trpE; anthranilate synthase component II: EQG53_10460.
(2) Anthranilate <=> N-(5-Phospho-D-ribosyl)anthranilate. N-(5-Phospho-D-ribosyl)anthranilate + Diphosphate <=> Anthranilate + 5-Phospho-alpha-D-ribose 1-diphosphate (R01073, EC 2.4.2.18). Catalysed by anthranilate phosphoribosyltransferase: trpD (EQG53_10455).
(3) N-(5-Phospho-D-ribosyl)anthranilate <=> 1-(2-Carboxyphenylamino)-1-deoxy-D-ribulose 5-phosphate (R03509, EC 5.3.1.24). Catalysed by phosphoribosylanthranilate isomerase: EQG53_03065.
(4) 1-(2-Carboxyphenylamino)-1-deoxy-D-ribulose 5-phosphate <=> Indoleglycerol phosphate. 1-(2-Carboxyphenylamino)-1-deoxy-D-ribulose 5-phosphate <=> Indoleglycerol phosphate + CO2 + H2O (R03508, EC 4.1.1.48). Catalysed by indole-3-glycerol phosphate synthase: trpC (EQG53_10450).
(5) Indoleglycerol phosphate <=> L-Tryptophan. L-Serine + Indoleglycerol phosphate <=> L-Tryptophan + D-Glyceraldehyde 3-phosphate + H2O (R02722, EC 4.2.1.20). Catalysed by tryptophan synthase alpha chain: EQG53_03050; tryptophan synthase beta chain: trpB (EQG53_03060).

Shikimate pathway, phosphoenolpyruvate + erythrose-4P => chorismate (module M00022, partly present):
(1) Phosphoenolpyruvate + D-Erythrose 4-phosphate => 2-Dehydro-3-deoxy-D-arabino-heptonate 7-phosphate. Phosphoenolpyruvate + D-Erythrose 4-phosphate + H2O <=> 2-Dehydro-3-deoxy-D-arabino-heptonate 7-phosphate + Orthophosphate (R01826, EC 2.5.1.54). Catalysed by 3-deoxy-7-phosphoheptulonate synthase: EQG53_14110.
(2) 2-Dehydro-3-deoxy-D-arabino-heptonate 7-phosphate => 3-Dehydroquinate. Reaction R03083. No gene is listed for this step.
(3) 3-Dehydroquinate <=> 3-Dehydroshikimate. 3-Dehydroquinate <=> 3-Dehydroshikimate + H2O (R03084, EC 4.2.1.10). Catalysed by 3-dehydroquinate dehydratase II: aroQ (EQG53_14390).
(4) 3-Dehydroshikimate <=> Shikimate. Shikimate + NADP+ <=> 3-Dehydroshikimate + NADPH + H+ (R02413, EC 1.1.1.25). Catalysed by shikimate dehydrogenase: EQG53_04005.
(5) Shikimate => Shikimate 3-phosphate. ATP + Shikimate <=> ADP + Shikimate 3-phosphate (R02412, EC 2.7.1.71). Catalysed by shikimate kinase: EQG53_13710.
(6) Shikimate 3-phosphate <=> 5-O-(1-Carboxyvinyl)-3-phosphoshikimate. Phosphoenolpyruvate + Shikimate 3-phosphate <=> Orthophosphate + 5-O-(1-Carboxyvinyl)-3-phosphoshikimate (R03460, EC 2.5.1.19). Catalysed by 3-phosphoshikimate 1-carboxyvinyltransferase: aroA (EQG53_17455).
(7) 5-O-(1-Carboxyvinyl)-3-phosphoshikimate => Chorismate. 5-O-(1-Carboxyvinyl)-3-phosphoshikimate <=> Chorismate + Orthophosphate (R01714, EC 4.2.3.5). Catalysed by chorismate synthase: EQG53_11215.

Tyrosine biosynthesis, chorismate => HPP => tyrosine (module M00025, partly present):
(1) Chorismate <=> Prephenate (R01715, EC 5.4.99.5). Catalysed by chorismate mutase / prephenate dehydratase: EQG53_14100.
(2) Prephenate <=> 3-(4-Hydroxyphenyl)pyruvate. Prephenate + NAD+ <=> 3-(4-Hydroxyphenyl)pyruvate + CO2 + NADH + H+ (R01728, EC 1.3.1.12). Catalysed by prephenate dehydrogenase: EQG53_06885.
(3) 3-(4-Hydroxyphenyl)pyruvate <=> L-Tyrosine. L-Tyrosine + 2-Oxoglutarate <=> 3-(4-Hydroxyphenyl)pyruvate + L-Glutamate (R00734, EC 2.6.1.1, 2.6.1.9). Catalysed by aspartate aminotransferase: EQG53_10695; histidinol-phosphate aminotransferase: EQG53_01645.

Further reactions:
Prephenate => Phenylpyruvate. Prephenate <=> Phenylpyruvate + H2O + CO2 (R01373, EC 4.2.1.51). Catalysed by prephenate dehydratase: EQG53_14105; chorismate mutase / prephenate dehydratase: EQG53_14100.
Phenylpyruvate <=> L-Phenylalanine. L-Phenylalanine + 2-Oxoglutarate <=> Phenylpyruvate + L-Glutamate (R00694, EC 2.6.1.1, 2.6.1.9). Catalysed by aspartate aminotransferase: EQG53_10695; histidinol-phosphate aminotransferase: EQG53_01645.
L-Arogenate => L-Phenylalanine. L-Arogenate <=> L-Phenylalanine + H2O + CO2 (R00691, EC 4.2.1.51). Catalysed by prephenate dehydratase: EQG53_14105; chorismate mutase / prephenate dehydratase: EQG53_14100.
Indoleglycerol phosphate <=> Indole. Indoleglycerol phosphate <=> Indole + D-Glyceraldehyde 3-phosphate (R02340, EC 4.2.1.20). Catalysed by tryptophan synthase alpha chain: EQG53_03050; tryptophan synthase beta chain: trpB.
Indole => L-Tryptophan. L-Serine + Indole <=> L-Tryptophan + H2O (R00674, EC 4.2.1.20). Catalysed by tryptophan synthase alpha chain: EQG53_03050; tryptophan synthase beta chain: trpB.
L-Phenylalanine => L-Tyrosine. Tetrahydrobiopterin + L-Phenylalanine + Oxygen <=> Dihydrobiopterin + L-Tyrosine + H2O (R01795, EC 1.14.16.1). Catalysed by phenylalanine-4-hydroxylase: EQG53_14770.

Modules complete in this genome:
Tryptophan biosynthesis, chorismate => tryptophan (M00023)
